One subsystem of EMBL GEMs Anabaena cylindrica PCC 7122, a genome-scale metabolic model of Anabaena cylindrica PCC 7122: 30 reactions and 24 genes.
The model file names no subsystems; reactions are grouped by the subsystem or pathway that their identifiers have in BiGG, VMH, KEGG or MetaCyc, so a group may be only a fragment of its pathway.

1. Adenosylmethionine decarboxylase, EC 4.1.1.50
   S-Adenosyl-L-methionine + H+ -> S-Adenosylmethioninamine + CO2  (cytosol)

2. Spermidine synthase, EC 2.5.1.16
   S-Adenosylmethioninamine + Putrescine -> 5-Methylthioadenosine + H+ + Spermidine  (cytosol)

3. 5  methylthioadenosine phosphorylase, EC 2.4.2.28
   5-Methylthioadenosine + Phosphate -> Adenine + 5-Methylthio-5-deoxy-D-ribose 1-phosphate  (cytosol)
   Genes: WP_015214771.1

4. 5-methylthioribose-1-phosphate isomerase, EC 5.3.1.23
   5-Methylthio-5-deoxy-D-ribose 1-phosphate <-> 5-Methylthio-5-deoxy-D-ribulose 1-phosphate  (cytosol)
   Genes: WP_015212367.1

5. 5-Methylthio-5-deoxy-D-ribulose 1-phosphate dehydratase, EC 4.2.1.109
   5-Methylthio-5-deoxy-D-ribulose 1-phosphate -> H2O + 2,3-diketo-5-methylthio-1-phosphopentane  (cytosol)

6. 2 3 diketo 5 methylthio 1 phosphopentane degradation reaction
   3 H2O + 2,3-diketo-5-methylthio-1-phosphopentane -> Formate + 6 H+ + Phosphate + 2-keto-4-methylthiobutyrate  (cytosol)

7. 2-keto-4-methylthiobutyrate transamination, EC 2.6.1.5, 2.6.1.57
   L-Glutamate + 2-keto-4-methylthiobutyrate -> 2-Oxoglutarate + L-Methionine  (cytosol)

8. 4-aminobutyrate transaminase, EC 2.6.1.19
   4-Aminobutanoate + 2-Oxoglutarate -> L-Glutamate + Succinic semialdehyde  (cytosol)
   Genes: WP_015215338.1 or WP_015215520.1

9. N-acetylglutamate synthase, EC 2.3.1.1
   Acetyl-CoA + L-Glutamate -> N-Acetyl-L-glutamate + CoA + H+  (cytosol)
   Genes: WP_015217512.1

10. Acetylglutamate kinase, EC 2.7.2.8
   N-Acetyl-L-glutamate + ATP -> N-Acetyl-L-glutamyl 5-phosphate + ADP  (cytosol)
   Genes: WP_015215003.1

11. N-acetyl-g-glutamyl-phosphate reductase, EC 1.2.1.38
   N-Acetyl-L-glutamate 5-semialdehyde + NADP+ + Phosphate <-> N-Acetyl-L-glutamyl 5-phosphate + H+ + NADPH  (cytosol)
   Genes: WP_015214749.1

12. Acetylornithine transaminase, EC 2.6.1.11
   N2-Acetyl-L-ornithine + 2-Oxoglutarate <-> N-Acetyl-L-glutamate 5-semialdehyde + L-Glutamate  (cytosol)
   Genes: WP_015215338.1

13. N-acetylornithine deacetylase
   N-Acetyl-L-glutamate 5-semialdehyde + H2O -> Acetate + L-Glutamate 5-semialdehyde  (cytosol)

14. L-glutamate 5-semialdehyde dehydratase (spontaneous)
   L-Glutamate 5-semialdehyde -> 1-Pyrroline-5-carboxylate + H+ + H2O  (cytosol)
   Genes: none (spontaneous)

15. 1-pyrroline-5-carboxylate dehydrogenase, EC 1.5.1.12
   1-Pyrroline-5-carboxylate + 2 H2O + NAD+ -> L-Glutamate + H+ + NADH  (cytosol)
   Genes: WP_015214079.1

16. Glutamate 5-kinase, EC 2.7.2.11
   ATP + L-Glutamate -> ADP + L-Glutamate 5-phosphate  (cytosol)
   Genes: WP_015215704.1

17. Glutamate-5-semialdehyde dehydrogenase, EC 1.2.1.41
   L-Glutamate 5-phosphate + H+ + NADPH -> L-Glutamate 5-semialdehyde + NADP+ + Phosphate  (cytosol)
   Genes: WP_015216389.1 or WP_015216743.1

18. Pyrroline-5-carboxylate reductase, EC 1.5.1.2
   1-Pyrroline-5-carboxylate + 2 H+ + NADPH -> NADP+ + L-Proline  (cytosol)
   Genes: WP_015215120.1

19. Proline dehydrogenase, EC 1.5.99.8
   FAD + L-Proline -> 1-Pyrroline-5-carboxylate + FADH2 + H+  (cytosol)
   Genes: WP_015214079.1

20. Pyrroline-5-carboxylate reductase(nadh), EC 1.5.99.8
   1-Pyrroline-5-carboxylate + 2 H+ + NADH -> NAD+ + L-Proline  (cytosol)
   Genes: WP_015215120.1

21. Succinate-semialdehyde dehydrogenase (NADP), EC 1.2.1.79
   H2O + NADP+ + Succinic semialdehyde -> 2 H+ + NADPH + Succinate  (cytosol)
   Genes: WP_015212330.1 or WP_015215604.1

22. Putrescine Transaminase, EC 2.6.1.82
   2-Oxoglutarate + Putrescine -> 4-Aminobutanal + L-Glutamate  (cytosol)

23. Aminobutyraldehyde dehydrogenase, EC 1.2.1.3
   4-Aminobutanal + H2O + NAD+ -> 4-Aminobutanoate + 2 H+ + NADH  (cytosol)
   Genes: WP_015217493.1

24. Aminopeptidase (pro-gly)
   H2O + L-Prolinylglycine -> Glycine + L-Proline  (cytosol)
   Genes: WP_015217123.1

25. Carbamoyl-phosphate synthase (glutamine-hydrolysing), EC 6.3.5.5
   2 ATP + L-Glutamine + H2O + Bicarbonate -> 2 ADP + Carbamoyl phosphate + L-Glutamate + 2 H+ + Phosphate  (cytosol)
   Genes: WP_015214762.1 and WP_015215658.1

26. Ornithine carbamoyltransferase, EC 2.1.3.3
   Carbamoyl phosphate + Ornithine <-> L-Citrulline + H+ + Phosphate  (cytosol)
   Genes: WP_015216804.1

27. Argininosuccinate synthase, EC 6.3.4.5
   L-Aspartate + ATP + L-Citrulline -> AMP + N(omega)-(L-Arginino)succinate + H+ + Diphosphate  (cytosol)
   Genes: WP_015215808.1

28. Argininosuccinate lyase, EC 4.3.2.1
   N(omega)-(L-Arginino)succinate <-> L-Arginine + Fumarate  (cytosol)
   Genes: WP_015214715.1

29. Arginine decarboxylase, EC 4.1.1.19
   L-Arginine + H+ -> Agmatine + CO2  (cytosol)
   Genes: WP_015215011.1 or WP_015217169.1

30. Agmatinase, EC 3.5.3.11
   Agmatine + H2O -> Putrescine + Urea  (cytosol)
   Genes: WP_015217514.1

Subsystem: Arginine and proline metabolism